One subsystem of AGORA2 Papillibacter cinnamivorans DSM 12816, a genome-scale metabolic model of Papillibacter cinnamivorans DSM 12816, version 2.01: 12 reactions and 17 genes.
Reactions are grouped by the subsystem they have in other AGORA2 strains.

1. Acetyl-CoA:carbon-dioxide ligase (ADP-forming), EC 6.4.1.2
   Acetyl-CoA + Carboxybiotin-carboxyl-carrier protein => Holocarboxylase (biotin covalent bound to Lys residue of apoC) + Malonyl-CoA  (cytoplasm)
   Genes: B9A13_RS06940 and B9A13_RS06945

2. acetate kinase, EC 2.7.2.1
   Acetate + ATP <=> Acetyl phosphate + ADP  (cytoplasm)
   Genes: B9A13_RS06955 or B9A13_RS10385

3. phosphotransacetylase, EC 2.3.1.8
   Acetyl-CoA + phosphate <=> Acetyl phosphate + CoA  (cytoplasm)
   Genes: B9A13_RS12965

4. alcohol dehydrogenase (glycerol), EC 1.1.1.1
   D-Glyceraldehyde + H+ + NADH <=> Glycerol + NAD+  (cytoplasm)
   Genes: B9A13_RS08105 or B9A13_RS08525

5. L-Lactate dehydrogenase, irreversible
   2 Ferricytochrome c + L-lactate => 2 Ferrocytochrome C + 2 H+ + Pyruvate  (cytoplasm)
   Genes: B9A13_RS11960

6. Pyruvate-flavodoxin oxidoreductase (EC 1.2.7.-), EC 1.2.7.1
   Acetyl-CoA + CO2 + Reduced ferredoxin <=> CoA + Oxidized ferredoxin + H+ + Pyruvate  (cytoplasm)
   Genes: B9A13_RS13710 or B9A13_RS13695 or B9A13_RS13700 or B9A13_RS13705 or B9A13_RS13440

7. L-Lactate dehydrogenase (ubiquinone), EC 1.1.2.3
   L-lactate + Ubiquinone-8 => Pyruvate + Ubiquinol-8  (cytoplasm)
   Genes: B9A13_RS11960

8. L-Lactate dehydrogenase (menaquinone), EC 1.1.2.3
   L-lactate + Menaquinone 8 => Menaquinol 8 + Pyruvate  (cytoplasm)
   Genes: B9A13_RS11960

9. Malic Enzyme (NADP), EC 1.1.1.40
   L-malate + NADP+ => CO2 + NADPH + Pyruvate  (cytoplasm)
   Genes: B9A13_RS05945

10. Methylglyoxal Synthase, EC 4.2.3.3
   Dihydroxyacetone phosphate => methylglyoxal + phosphate  (cytoplasm)
   Genes: B9A13_RS06360

11. Lactoylglutathione Lyase, EC 4.4.1.5
   Reduced glutathione + methylglyoxal => (R)-S-lactoylglutathionate(1-)  (cytoplasm)
   Genes: B9A13_RS10070

12. Hydroxyacylglutathione Hydrolase, EC 3.1.2.6
   H2O + (R)-S-lactoylglutathionate(1-) => Reduced glutathione + H+ + D-lactate  (cytoplasm)
   Genes: B9A13_RS05300

Subsystem: Pyruvate metabolism